L-tyrosine biosynthesis in Actinocorallia herbida

Class: Amino-acid biosynthesis. Proteins placed by automatic annotation (unreviewed entries).

Sub-pathway: (4-hydroxyphenyl)pyruvate from prephenate (NAD(+) route)
Step 1 of 1: prephenate dehydrogenase (EC 1.3.1.12). Genes: EDD29_1573 (A0A3N1CRX4)
  prephenate + NAD(+) = 3-(4-hydroxyphenyl)pyruvate + CO2 + NADH [RHEA:13869]
